Organism: Prunus avium
Source: SweetcherryCyc enzyme list, placed on PMN pathways by enzyme name (computationally predicted pathway/genome database)

Steps:
1. a 1-phosphatidyl-1D-myo-inositol 4,5-bisphosphate + H2O => a 1-phosphatidyl-1D-myo-inositol 5-phosphate + phosphate (EC 3.1.3.78)
   no enzyme is linked to this step in the database
   follows step 3
2. 1-phosphatidyl-1D-myo-inositol 3,5-bisphosphate + H2O => a 1-phosphatidyl-1D-myo-inositol 5-phosphate + phosphate (EC 3.1.3.95)
   enzyme: phosphatidylinositol-3,5-bisphosphate 3-phosphatase, encoded by PAV_SC0000976.1_G190.1.MK, PAV_CO4010437.1_G010.1.BR
3. a 1-phosphatidyl-1D-myo-inositol 5-phosphate + ATP => a 1-phosphatidyl-1D-myo-inositol 4,5-bisphosphate + ADP + H+ (EC 2.7.1.149)
   no enzyme is linked to this step in the database
   follows step 1
4. a 1-phosphatidyl-1D-myo-inositol 4,5-bisphosphate + H2O => a 1,2-diacyl-sn-glycerol + D-myo-inositol (1,4,5)-trisphosphate + H+ (EC 3.1.4.11)
   enzyme: 1-phosphatidylinositol-4,5-bisphosphate phosphodiesterase, encoded by PAV_SC0000638.1_G460.1.MK, PAV_SC0000638.1_G470.1.BR, PAV_SC0000845.1_G230.1.MK, PAV_SC0000143.1_G580.1.MK, PAV_SC0000143.1_G590.1.MK

Genes (7): PAV_SC0000976.1_G190.1.MK, PAV_CO4010437.1_G010.1.BR, PAV_SC0000638.1_G460.1.MK, PAV_SC0000638.1_G470.1.BR, PAV_SC0000845.1_G230.1.MK, PAV_SC0000143.1_G580.1.MK, PAV_SC0000143.1_G590.1.MK

This is the pathway D-myo-inositol-5-phosphate metabolism

Identifier: PWY-6367
Pathway class: Cyclitol Biosynthesis; Phospholipid Biosynthesis
Linked pathways: 1-phosphatidyl-1D-myo-inositol 3,5-bisphosphate -> 3-phosphoinositide biosynthesis; D-myo-inositol (1,4,5)-trisphosphate -> D-myo-inositol (1,4,5)-trisphosphate degradation -> D-myo-inositol (1,3,4)-trisphosphate biosynthesis
Evidence in the reference record: experimental
References: PMID 18774718

Summary (from the reference record of this pathway):
General Background myo-Inositol-containing phospholipids play an important role in the control of cellular functions within eukaryotic cells, being part of the intracellular signal transductions pathways from various regulators, including hormones, neurotransmitters, growth factors, and serum [PMID 164246]. When these regulators interact with their receptors in cell membranes, they induce the hydrolysis of certain phosphoinositides to produce second messenger molecules. phosphatidylinositol 5-phosphate was discovered in 1997 in mammalian fibroblasts as a source for phosphatidylinositol 4,5-bisphosphate [PMID 9367159], and is still considered the least-characterized member of the phosphoinositol family. It is believed to play a role as a regulator of membrane trafficking [PMID 18774718]. The best established pathway for the synthesis of phosphatidylinositol 5-phosphate is the dephosphorylation of 1-phosphatidyl-1D-myo-inositol 3,5-bisphosphate, catalyzed by a number of myotubularin-related phosphatases, such as MTMR3 [PMID 11676921] and MTMR14 [PMID 17008356]. Another source for the compound is the removal of the 4-phosphate group from a 1-phosphatidyl-1D-myo-inositol 4,5-bisphosphate by either of two dedicated phsphatases, encoded by TMEM55A and TMEM55B [PMID 16365287]. It has been shown that phosphatidylinositol 5-phosphate is phosphorylated to a 1-phosphatidyl-1D-myo-inositol 4,5-bisphosphate by phosphatidylinositol-5-phosphate 4-kinase, encoded by PIP4K2A [PMID 9367159]. However, the concentration of phosphatidylinositol 5-phosphate in the cell is very low (about 2% of phosphatidylinositol 4-phosphate), and thus it is unlikely that its main role is as a source of a 1-phosphatidyl-1D-myo-inositol 4,5-bisphosphate biosynthesis. However, the exact role of this compound in the cell is still unknown.
